Valine, leucine and isoleucine biosynthesis - Ruminococcus gauvreauii
KEGG pathway rgv00290
Organism: Ruminococcus gauvreauii (Prokaryotes > Bacteria > Clostridia > Ruminococcus)
The steps and any description are KEGG's general ones. This genome's genes are matched to them by orthology.
Class: Metabolism > Amino acid metabolism

Valine/isoleucine biosynthesis, pyruvate => valine / 2-oxobutanoate => isoleucine (module M00019, complete in this genome):
1) Pyruvate => (S)-2-Acetolactate. (S)-2-Acetolactate + CO2 <=> 2 Pyruvate (R00226, EC 2.2.1.6). Catalysed by acetolactate synthase I/II/III large subunit: ilvB (NQ502_00975), NQ502_07970, ilvB (NQ502_18060); acetolactate synthase I/III small subunit: ilvN (NQ502_18455).
2) (S)-2-Acetolactate <=> 3-Hydroxy-3-methyl-2-oxobutanoic acid (R05071, EC 1.1.1.86). Catalysed by ketol-acid reductoisomerase: ilvC (NQ502_18460).
3) 3-Hydroxy-3-methyl-2-oxobutanoic acid <=> (R)-2,3-Dihydroxy-3-methylbutanoate. (R)-2,3-Dihydroxy-3-methylbutanoate + NADP+ <=> 3-Hydroxy-3-methyl-2-oxobutanoic acid + NADPH + H+ (R04440, EC 1.1.1.86). Catalysed by ketol-acid reductoisomerase: ilvC.
- Alternative to steps 2-3: (S)-2-Acetolactate => (R)-2,3-Dihydroxy-3-methylbutanoate. (R)-2,3-Dihydroxy-3-methylbutanoate + NADP+ <=> (S)-2-Acetolactate + NADPH + H+ (R04439, EC 1.1.1.86). Catalysed by ketol-acid reductoisomerase: ilvC.
4) (R)-2,3-Dihydroxy-3-methylbutanoate => 3-Methyl-2-oxobutanoic acid. (R)-2,3-Dihydroxy-3-methylbutanoate <=> 3-Methyl-2-oxobutanoic acid + H2O (R04441, EC 4.2.1.9). Catalysed by dihydroxy-acid dehydratase: ilvD (NQ502_18055).
5) 3-Methyl-2-oxobutanoic acid => L-Valine. L-Valine + 2-Oxoglutarate <=> 3-Methyl-2-oxobutanoic acid + L-Glutamate (R01214, EC 2.6.1.42). Catalysed by branched-chain amino acid aminotransferase: NQ502_02445.
6) New starting compound: 2-Oxobutanoate => (S)-2-Aceto-2-hydroxybutanoate. Pyruvate + 2-Oxobutanoate <=> (S)-2-Aceto-2-hydroxybutanoate + CO2 (R08648, EC 2.2.1.6). Catalysed by acetolactate synthase I/II/III large subunit: ilvB, NQ502_07970; acetolactate synthase I/III small subunit: ilvN.
7) (S)-2-Aceto-2-hydroxybutanoate <=> (R)-3-Hydroxy-3-methyl-2-oxopentanoate (R05069, EC 1.1.1.86). Catalysed by ketol-acid reductoisomerase: ilvC.
8) (R)-3-Hydroxy-3-methyl-2-oxopentanoate <=> (R)-2,3-Dihydroxy-3-methylpentanoate. (R)-2,3-Dihydroxy-3-methylpentanoate + NADP+ <=> (R)-3-Hydroxy-3-methyl-2-oxopentanoate + NADPH + H+ (R05068, EC 1.1.1.86). Catalysed by ketol-acid reductoisomerase: ilvC.
9) (R)-2,3-Dihydroxy-3-methylpentanoate => (S)-3-Methyl-2-oxopentanoic acid. (R)-2,3-Dihydroxy-3-methylpentanoate <=> (S)-3-Methyl-2-oxopentanoic acid + H2O (R05070, EC 4.2.1.9). Catalysed by dihydroxy-acid dehydratase: ilvD.
10) (S)-3-Methyl-2-oxopentanoic acid => L-Isoleucine. L-Isoleucine + 2-Oxoglutarate <=> (S)-3-Methyl-2-oxopentanoic acid + L-Glutamate (R02199, EC 2.6.1.42). Catalysed by branched-chain amino acid aminotransferase: NQ502_02445.

Leucine biosynthesis, 2-oxoisovalerate => 2-oxoisocaproate (module M00432, complete in this genome):
1) 3-Methyl-2-oxobutanoic acid + Acetyl-CoA => alpha-Isopropylmalate. alpha-Isopropylmalate + CoA <=> Acetyl-CoA + 3-Methyl-2-oxobutanoic acid + H2O (R01213, EC 2.3.3.13). Catalysed by 2-isopropylmalate synthase: NQ502_18510.
2) alpha-Isopropylmalate <=> (2R,3S)-3-Isopropylmalate. alpha-Isopropylmalate <=> 2-Isopropylmaleate + H2O (R03968, EC 4.2.1.33). Catalysed by 3-isopropylmalate/(R)-2-methylmalate dehydratase large subunit: leuC (NQ502_18490); 3-isopropylmalate/(R)-2-methylmalate dehydratase small subunit: leuD (NQ502_18495). Then: (2R,3S)-3-Isopropylmalate <=> 2-Isopropylmaleate + H2O (R04001, EC 4.2.1.33). Catalysed by 3-isopropylmalate/(R)-2-methylmalate dehydratase large subunit: leuC; 3-isopropylmalate/(R)-2-methylmalate dehydratase small subunit: leuD.
3) (2R,3S)-3-Isopropylmalate => 4-Methyl-2-oxopentanoate. (2R,3S)-3-Isopropylmalate + NAD+ <=> (2S)-2-Isopropyl-3-oxosuccinate + NADH + H+ (R04426, EC 1.1.1.85). Catalysed by 3-isopropylmalate dehydrogenase: leuB (NQ502_18050). Then: 4-Methyl-2-oxopentanoate + CO2 <=> (2S)-2-Isopropyl-3-oxosuccinate (R01652). Non-enzymatic.

Isoleucine biosynthesis, pyruvate => 2-oxobutanoate (module M00535, partly present):
1) Pyruvate => (R)-2-Methylmalate. Reaction R07399. No gene is listed for this step.
2) (R)-2-Methylmalate => 2-Methylmaleate. (R)-2-Methylmalate <=> 2-Methylmaleate + H2O (R03896, EC 4.2.1.35). Catalysed by 3-isopropylmalate/(R)-2-methylmalate dehydratase large subunit: leuC; 3-isopropylmalate/(R)-2-methylmalate dehydratase small subunit: leuD.
3) 2-Methylmaleate => D-erythro-3-Methylmalate. 2-Methylmaleate + H2O <=> D-erythro-3-Methylmalate (R03898, EC 4.2.1.35). Catalysed by 3-isopropylmalate/(R)-2-methylmalate dehydratase large subunit: leuC; 3-isopropylmalate/(R)-2-methylmalate dehydratase small subunit: leuD.
4) D-erythro-3-Methylmalate => 2-Oxobutanoate. 2-Oxobutanoate + CO2 + NADH + H+ <=> D-erythro-3-Methylmalate + NAD+ (R00994, EC 1.1.1.85). Catalysed by 3-isopropylmalate dehydrogenase: leuB.

Further reactions:
- L-Threonine => 2-Oxobutanoate. L-Threonine <=> 2-Oxobutanoate + Ammonia (R00996, EC 4.3.1.19). Catalysed by threonine dehydratase: ilvA (NQ502_01655).
- 3-Methyl-2-oxobutanoic acid <=> L-Valine. L-Valine + Pyruvate <=> 3-Methyl-2-oxobutanoic acid + L-Alanine (R01215, EC 2.6.1.66). Catalysed by alanine-synthesizing transaminase: NQ502_03800, NQ502_14215.
- L-Leucine <=> 4-Methyl-2-oxopentanoate. L-Leucine + 2-Oxoglutarate <=> 4-Methyl-2-oxopentanoate + L-Glutamate (R01090, EC 2.6.1.42). Catalysed by branched-chain amino acid aminotransferase: NQ502_02445.

Modules complete in this genome:
- Valine/isoleucine biosynthesis, pyruvate => valine / 2-oxobutanoate => isoleucine (M00019)
- Isoleucine biosynthesis, threonine => 2-oxobutanoate => isoleucine (M00570)
- Leucine biosynthesis, 2-oxoisovalerate => 2-oxoisocaproate (M00432)
